Multi-process regulation > Programmed Cell Death (PCD) system > vacuole-mediated cell death > metacaspase-like regulator (MCP1)
Brassica napus, MapMan bin assignment (PLAZA 5.0)

Identifier: 27.2.4.2
Parent bin: Multi-process regulation > Programmed Cell Death (PCD) system > vacuole-mediated cell death

Genes assigned to this bin (9):
A01p16370, A02p43230, A06p30930, A09p67050, C01p20520, C02p07130, C02p63250, C03p62040, C08p51310
